# Vesicle trafficking > post-Golgi trafficking > vacuolar protein sorting

Organism: Dioscorea dumetorum
Source: MapMan bin assignment (PLAZA 5.0)

Vesicle trafficking > post-Golgi trafficking > vacuolar protein sorting > lytic vacuole sorting receptor (VSR) (7):
- DDU479G0164
- DDU874G0005
- DDU732G0004
- DDU324G0014
- DDU801G0431
- DDU743G0080
- DDU256G0667

Vesicle trafficking > post-Golgi trafficking > vacuolar protein sorting > storage vacuole sorting receptor (RMR) (4):
- DDU277G0008
- DDU445G0139
- DDU302G0017
- DDU421G0001

Vesicle trafficking > post-Golgi trafficking > vacuolar protein sorting > regulatory factor (COV1) (8):
DDU314G0416, DDU889G0002, DDU227G0016, DDU445G0040, DDU285G0021, DDU257G0007, DDU879G0370, DDU512G0311

Identifier: 22.3.3
Parent bin: Vesicle trafficking > post-Golgi trafficking
Child terms with annotated genes: Vesicle trafficking > post-Golgi trafficking > vacuolar protein sorting > lytic vacuole sorting receptor (VSR) (7); Vesicle trafficking > post-Golgi trafficking > vacuolar protein sorting > storage vacuole sorting receptor (RMR) (4); Vesicle trafficking > post-Golgi trafficking > vacuolar protein sorting > regulatory factor (COV1) (8)
